Organism: Arabidopsis thaliana
Source: PlantRegMap
Method: promoter scan with the factor's binding motif, no further support

Genes with the motif in their promoter (368):
NTRB, AT4G17270, AT3G11415, AT5G42200, AT1G77480, AT1G75870, AT1G35330, CYCP4;3, AT2G44710, ATTPPA, AT4G02870, AT2G37800, AT1G21528, AT4G33900, AT4G38560, AT2G33620, AT3G44810, AT4G13445, AT3G14520, AT3G22121, AT5G44960, AT3G58020, AT4G32785, GLP4, ZCF37,
sks8, OPT4, AT2G22650, UGT73C6, AT4G08730, AT1G12850, AT5G05480, AT5G12980, AT2G35430, AT3G18957, AT5G61510, PP2-A6, AT1G73170, AT5G02730, AT3G52260, AT5G57760, FER2, AT1G65160, AT1G02330, AT2G03750, AT5G01890, AT5G22040, GSL09, AT3G43682, AT3G21781,
AT1G48953, AT1G65120, AT5G13210, GGPS6, SCAMP5, AT1G62170, AT1G32250, CRY2, AT4G28005, AT3G02630, AT4G38552, PLL5, MIR822, RECA1, AT1G61360, AT1G21470, RAD23C, AT1G03660, AT5G38960, AT3G18120, AT4G10010, AT4G08740, AT2G30840, AT3G27930, AT5G63690,
GOX3, AT1G10320, SLD5, PLA2A, AT5G37140, AT1G65110, AT4G10370, AT2G33300, AT3G63290, UBC29, AT2G06908, AT3G28610, AT5G14495, Toc90, URH2, AT3G09510, RSH4, AT2G33796, EIF4B2, AT3G05160, U6-29, AT5G12070, CPISCA, AT3G15040, CYP89A2,
AT1G57565, AT1G05220, AT1G51840, AT3G61035, AT1G62870, AT4G30872, AT2G47720, AT1G67870, CYP89A3, AT5G64090, AT1G50390, AT5G51360, AT4G14276, MPK14, RGP3, AT5G39460, ATGSTF13, AT5G18490, ALE2, AT3G09160, PRMT10, ROC4, MGE1, FBD1, AT5G09770,
AT5G25430, AT1G30170, AT2G15130, AT5G53960, AT1G20750, AT4G03360, GSTF12, AT3G47670, AT2G26450, AT4G19045, AT1G52565, AT1G17310, AT1G44130, AT2G18270, AT3G07810, AT2G11522, AT5G01150, AT5G41740, AT5G35660, CYCD3;2, AT3G04200, AT1G51900, AT4G02030, AT3G06280, DEG5,
AT3G07030, AT1G65170, AT4G39670, BZIP49, AT2G21630, NUDT24, ARP, AT1G03440, LBD41, CHX6A, AT2G03130, AT1G50400, CPK5, AT1G20120, AT5G36002, AT1G77550, IRX14, AT3G28190, AT4G18080, FUT10, AT2G18190, AT2G45590, AT3G53040, AT2G01175, APY1,
AT1G71070, hemf2, AT3G23350, AT5G53490, AT3G28510, CTL2, AT2G30550, MAPKKK13, AT5G02950, AT2G40081, AT2G33090, OVA6, AT1G33607, AT4G36680, NAC071, AT1G77350, AT1G10330, AT4G33170, AT2G22660, AT4G31398, MEE23, AT2G18670, AT2G31410, AT3G24780, AT4G19580,
AT4G01455, SRO2, AT1G17510, AT1G49405, AT4G32060, AT3G25573, PMH1, ARLA1C, AT4G12735, AT1G12855, MYC2, AT5G04980, AT2G42670, SRD2, EXL5, AT5G10190, ATCSLA15, RALF23, GLP10, HA8, AT5G27310, AT5G26150, VPS26A, AT5G45990, AT3G52350,
TSF, AT1G22910, AT2G15300, AT3G30849, AT4G39280, CNGC16, AT1G56400, AT1G05740, AT2G19890, AT3G44783, PHB7, AT1G77560, AT2G41780, AT1G80530, AT2G23890, AT3G51710, TIL, AT4G09430, AT3G03510, AT3G06780, AT4G17713, AT3G62310, AT2G30780, MBF1A, AT3G11350,
CYCD3;3, TAPX, AT1G21695, AT1G20760, AT5G06930, AT3G21570, AT1G32030, AT3G27331, AT1G49150, AT3G17626, PHB5, AT1G28610, AT3G05350, AT3G60340, RLP36, AT5G45210, RTM3, AT1G07500, AT3G50835, AT5G35631, AT1G30680, AT2G43960, AT2G14800, AT3G05327, AT4G28330,
AT2G23400, AT2G36540, HINT 2, DAZ2, MIOX2, AT5G38930, AT3G44780, AT1G43010, AT2G18330, CYCP1;1, CA2, NDP1, AT3G29720, GRF8, AT2G29360, PREP2, AT1G05615, AT2G05720, AT2G02660, AT5G52605, AT5G35640, AT1G21990, CUE1, AT5G37160, AT2G33200,
AT1G77340, AT5G48710, AT4G16015, AT5G35760, AT5G11370, AT5G67640, AT5G38940, AT3G28500, AT3G50290, ILL5, UNE17, BIGYIN, AT1G49900, AT4G28010, MUB4, AT1G69630, bZIP16, AT4G26460, emb2004, WRKY51, AT5G61050, AT4G22754, ADH1, AT1G17960, AT2G18193,
AT3G27490, WAK3, AT4G39270, KNAT2, AT5G40750, FHY1, AT2G47710, AT1G19040, KRP6, AT2G24510, GLX2-4, AT2G38150, AT3G21790, AT1G24220, AT1G64020, CLE40, AT3G50674, ftsh10, AT5G20310, DPB, AT3G23360, ILR2, AT5G53380, AT1G26410, AT5G09620,
AT3G44755, AT2G03380, ELF4, AT3G55650, AT1G65150, AT5G42150, AK-HSDH I, AT3G44580, AT5G18090, PUM21, PYR6, AT3G25960, AT2G23834, CYP89A7, AT1G49140, AT5G03580, AT1G69030, AT5G32597

Regulon: NAC076 targets
Transcription factor gene: AT4G36160
Family: NAC
Product: NAC domain containing protein 76
